# Protein modification > phosphorylation > STE protein kinase superfamily > protein kinase (MAPKK)

Organism: Saccharum spontaneum
Source: MapMan bin assignment (PLAZA 5.0)

Genes assigned to this bin (29):
Sspon.04G0005800-1A, Sspon.06G0007390-1A, Sspon.01G0036260-1B, Sspon.03G0007480-1P, Sspon.04G0011640-3D, Sspon.07G0024150-1B, Sspon.01G0036260-2C, Sspon.07G0015260-1P, Sspon.01G0061110-1D, Sspon.03G0001610-1A, Sspon.03G0007480-2B, Sspon.01G0026920-1T, Sspon.03G0007480-3D, Sspon.07G0015260-2B, Sspon.04G0011640-1A, Sspon.07G0015260-1A, Sspon.01G0026940-1A, Sspon.01G0036480-1B, Sspon.04G0005800-2C, Sspon.03G0007480-1A, Sspon.01G0026920-2D, Sspon.08G0015130-2B, Sspon.03G0001610-4D, Sspon.04G0011640-2C, Sspon.01G0026920-1A,
Sspon.06G0007390-2B, Sspon.07G0015260-3C, Sspon.06G0007390-4D, Sspon.03G0001610-3C

Identifier: 18.4.2.1
Parent bin: Protein modification > phosphorylation > STE protein kinase superfamily
